MapMan bin: Coenzyme metabolism > iron-sulfur cluster assembly machinery > mitochondrial ISC system > transfer phase > chaperone (HSCB)
Species: Marchantia polymorpha
Database: MapMan bin assignment (MapMan store resource 538)
Identifier: 7.11.2.2.6
Parent bin: Coenzyme metabolism > iron-sulfur cluster assembly machinery > mitochondrial ISC system > transfer phase

Genes assigned to this bin (1):
- mapoly0055s0040
